Organism: Ceratophyllum demersum
Source: MapMan bin assignment (PLAZA 5.0)

Genes assigned to this bin (2):
- CDE02G0091
- CDE11G1075

MapMan bin: Multi-process regulation > UPR (Unfolded Protein Response) signalling > S1P/S2P-bZIP17/28 pathway > regulatory co-chaperone (BAG7)
Identifier: 27.11.2.4
Parent bin: Multi-process regulation > UPR (Unfolded Protein Response) signalling > S1P/S2P-bZIP17/28 pathway
